Organism: Homo sapiens
Evidence: text mining, prediction, high-throughput screens or automatic expansion of pathway diagrams; not curated as such by hand

Text-mined or predicted regulation:
CSNK1A1 (Casein kinase I isoform alpha) acts on [this gene product] [NetworKIN; PMID 17570479]
E2F3 (Transcription factor E2F3) induces transcription of [this gene product] [TFactS, DoRothEA confidence D; PMID 16580749]
Transcription factors without a cited paper, each regulates transcription of [this gene product]: CEBPA, CTCF, EGR1, ESR1, ETS1, FOXA1, GATA2, GATA3, HNF4A, PRDM14, STAT1, TFAP2C [PAZAR, DoRothEA confidence D]; E2F6 [ENCODE-proximal]; TGIF2 [ReMap, DoRothEA confidence D]

Target: CDCA7
Identifier: Q9BWT1
Protein name: Cell division cycle-associated protein 7